L-histidine biosynthesis in Thermaerobacter marianensis DSM 12885

Class: Amino-acid biosynthesis. Proteins placed by automatic annotation (unreviewed entries).

Sub-pathway: L-histidine from 5-phospho-alpha-D-ribose 1-diphosphate
Step 1 of 9: ATP phosphoribosyltransferase (EC 2.4.2.17). Genes: hisG (Tmar_0596, E6SHF3)
  1-(5-phospho-beta-D-ribosyl)-ATP + diphosphate = 5-phospho-alpha-D-ribose 1-diphosphate + ATP [RHEA:18473]
Step 3 of 9: phosphoribosyl-AMP cyclohydrolase (EC 3.5.4.19); phosphoribosyl-ATP diphosphatase (EC 3.6.1.31). Genes: hisI (Tmar_0590, E6SHE7)
  1-(5-phospho-beta-D-ribosyl)-5'-AMP + H2O = 1-(5-phospho-beta-D-ribosyl)-5-[(5-phospho-beta-D-ribosylamino)methylideneamino]imidazole-4-carboxamide [RHEA:20049]
  1-(5-phospho-beta-D-ribosyl)-ATP + H2O = 1-(5-phospho-beta-D-ribosyl)-5'-AMP + diphosphate + H(+) [RHEA:22828]
Step 4 of 9: 1-(5-phosphoribosyl)-5-[(5-phosphoribosylamino)methylideneamino]imidazole-4-carboxamide isomerase (EC 5.3.1.16). Genes: hisA (Tmar_0592, E6SHE9)
  1-(5-phospho-beta-D-ribosyl)-5-[(5-phospho-beta-D-ribosylamino)methylideneamino]imidazole-4-carboxamide = 5-[(5-phospho-1-deoxy-D-ribulos-1-ylimino)methylamino]-1-(5-phospho-beta-D-ribosyl)imidazole-4-carboxamide [RHEA:15469]
Step 5 of 9: imidazole glycerol-phosphate synthase (EC 4.3.2.10). Genes: hisF (Tmar_0591, E6SHE8)
  5-[(5-phospho-1-deoxy-D-ribulos-1-ylimino)methylamino]-1-(5-phospho-beta-D-ribosyl)imidazole-4-carboxamide + L-glutamine = D-erythro-1-(imidazol-4-yl)glycerol 3-phosphate + 5-amino-1-(5-phospho-beta-D-ribosyl)imidazole-4-carboxamide + L-glutamate + H(+) [RHEA:24793]
Step 5 of 9: imidazole glycerol-phosphate synthase (EC 4.3.2.10); glutaminase (EC 3.5.1.2). Genes: hisH (Tmar_0593, E6SHF0)
  5-[(5-phospho-1-deoxy-D-ribulos-1-ylimino)methylamino]-1-(5-phospho-beta-D-ribosyl)imidazole-4-carboxamide + L-glutamine = D-erythro-1-(imidazol-4-yl)glycerol 3-phosphate + 5-amino-1-(5-phospho-beta-D-ribosyl)imidazole-4-carboxamide + L-glutamate + H(+) [RHEA:24793]
  L-glutamine + H2O = L-glutamate + NH4(+) [RHEA:15889]
Step 6 of 9: imidazoleglycerol-phosphate dehydratase (EC 4.2.1.19). Genes: hisB (Tmar_0594, E6SHF1)
  D-erythro-1-(imidazol-4-yl)glycerol 3-phosphate = 3-(imidazol-4-yl)-2-oxopropyl phosphate + H2O [RHEA:11040]
Step 8 of 9: histidinol-phosphatase (EC 3.1.3.15). Genes: Tmar_0567 (E6SHC4)
  L-histidinol phosphate + H2O = L-histidinol + phosphate [RHEA:14465]
Step 9 of 9: histidinol dehydrogenase (EC 1.1.1.23). Genes: hisD (Tmar_0595, E6SHF2)
  L-histidinol + 2 NAD(+) + H2O = L-histidine + 2 NADH + 3 H(+) [RHEA:20641]
